Amino acids and related molecules in Chryseobacterium koreense CCUG 49689
Subsystem of EMBL GEMs Chryseobacterium koreense CCUG 49689, a genome-scale metabolic model of Chryseobacterium koreense CCUG 49689. It holds 4 reactions and 2 genes.
The model file names no subsystems; reactions are grouped by the subsystem or pathway that their identifiers have in BiGG, VMH, KEGG or MetaCyc, so a group may be only a fragment of its pathway.

reaction | equation | compartment | EC | gene rule | PMID
Imidazolonepropionase | H2O + 4-Imidazolone-5-propanoate -> N-Formimidoyl-L-glutamate | cytosol | 3.5.2, 3.5.2.7 | WP_048499725.1 | -
Methylmalonate semialdehyde dehydrogenase  acylating | CoA + NAD+ + S Methylmalonate semialdehyde -> CO2 + NADH + Propanoyl-CoA | cytosol | - | - | -
O succinylhomoserine lyase  methanethiol | O-Succinyl-L-homoserine + Methanethiol -> H+ + L-Methionine + Succinate | cytosol | 4.2.99.9 | - | -
Tryptophanase  L cysteine | L-Cysteine + H2O -> H+ + Hydrogen sulfide + Ammonium + Pyruvate | cytosol | 4.4.1.1, 4.4.1.28, 4.4.1.8 | WP_083993722.1 | -